A KEGG organism pathway
Organism: Panthera pardus (leopard) (Eukaryotes > Animals > Mammals > Carnivora)
Genes are placed on KEGG's reference pathway by orthology. The organism may not use every step.

Interactions and regulation (reference wiring, genes placed by orthology):
Key: -> activation, -| inhibition, => induced expression, =| repressed expression, --- binding, -+- dissociation, ..> indirect effect, -/- lost interaction, ... state change.
PTEN -/- Phosphatidylinositol-3,4,5-trisphosphate
EGF -> EGFR
EGFR -> PIK3CB group (PIK3CB, PIK3CD, PIK3CA, PIK3R2, PIK3R3, PIK3R1); GRB2
GRB2 -> SOS1/SOS2
SOS1/SOS2 -> HRAS/KRAS/NRAS
HRAS/KRAS/NRAS -> BRAF/RAF1/ARAF
BRAF/RAF1/ARAF -> MAP2K1/MAP2K2 (phosphorylation)
MAP2K1/MAP2K2 -> MAPK1/MAPK3 (phosphorylation)
MAPK1/MAPK3 -> ELK1 (phosphorylation)
PIK3CB group is linked to PDPK1 and ILK/109261635 [ILK] via Phosphatidylinositol-3,4,5-trisphosphate
ILK/109261635 [ILK] -> AKT3/AKT2/AKT1 (phosphorylation)
AKT3/AKT2/AKT1 -| CASP9; BAD; FOXO3 (phosphorylation)
PDPK1 -> AKT3/AKT2/AKT1 (phosphorylation)
KRAS -> BRAF/RAF1/ARAF
the complex of AXIN1/AXIN2 + GSK3B + APC2/APC -/- CTNNB1
CTNNB1 -> TCF7 group (TCF7, TCF7L1, TCF7L2, LEF1)
TCF7 group => MYC; CCND1
TP53 -/- CDKN1A; GADD45B/GADD45A/GADD45G; BAX/109253093 [BAX]/109253096 [BAX]; BAK1; DDB2; POLK

Genes:
PIK3CB (109259912): phosphatidylinositol 4,5-bisphosphate 3-kinase catalytic subunit beta isoform [K00922; EC 2.7.1.153]
PIK3CD (109274075): phosphatidylinositol 4,5-bisphosphate 3-kinase catalytic subunit delta isoform isoform X1 [K00922; EC 2.7.1.153]
PIK3CA (109275159): phosphatidylinositol 4,5-bisphosphate 3-kinase catalytic subunit alpha isoform [K00922; EC 2.7.1.153]
PTEN (109255395): phosphatidylinositol 3,4,5-trisphosphate 3-phosphatase and dual-specificity protein phosphatase PTEN isoform X1 [K01110; EC 3.1.3.16, 3.1.3.48, 3.1.3.67]
APC2 (109257701): adenomatous polyposis coli protein 2 [K02085]
APC (109267599): adenomatous polyposis coli protein isoform X1 [K02085]
CTNNB1 (109248805): catenin beta-1 [K02105]
AXIN1 (109259643): axin-1 isoform X1 [K02157]
BAD (109246663): bcl2-associated agonist of cell death [K02158]
BAX (109253092): apoptosis regulator BAX [K02159]
109253093: apoptosis regulator BAX [K02159]
109253096: apoptosis regulator BAX [K02159]
TCF7 (109250863): transcription factor 7 isoform X1 [K02620]
PIK3R2 (109247606): phosphatidylinositol 3-kinase regulatory subunit beta [K02649]
PIK3R3 (109266953): phosphatidylinositol 3-kinase regulatory subunit gamma [K02649]
PIK3R1 (109275060): phosphatidylinositol 3-kinase regulatory subunit alpha isoform X1 [K02649]
HRAS (109259759): GTPase HRas [K02833]
GSK3B (109266441): glycogen synthase kinase-3 beta isoform X1 [K03083; EC 2.7.11.26]
SOS1 (109265500): son of sevenless homolog 1 isoform X1 [K03099]
SOS2 (109268505): son of sevenless homolog 2 isoform X1 [K03099]
POLK (109274988): DNA polymerase kappa isoform X1 [K03511; EC 2.7.7.7]
EGF (109248153): pro-epidermal growth factor isoform X1 [K04357]
EGFR (109267979): epidermal growth factor receptor isoform X1 [K04361; EC 2.7.10.1]
GRB2 (109276940): growth factor receptor-bound protein 2 [K04364]
BRAF (109269114): serine/threonine-protein kinase B-raf isoform X1 [K04365; EC 2.7.11.1]
RAF1 (109257492): RAF proto-oncogene serine/threonine-protein kinase isoform X1 [K04366; EC 2.7.11.1]
MAP2K1 (109262816): dual specificity mitogen-activated protein kinase kinase 1 isoform X1 [K04368; EC 2.7.12.2]
MAP2K2 (109255967): dual specificity mitogen-activated protein kinase kinase 2 isoform X1 [K04369; EC 2.7.12.2]
MAPK1 (109259699): mitogen-activated protein kinase 1 [K04371; EC 2.7.11.24]
MAPK3 (109261343): mitogen-activated protein kinase 3 [K04371; EC 2.7.11.24]
ELK1 (109248161): ETS domain-containing protein Elk-1 [K04375]
MYC (109273136): myc proto-oncogene protein [K04377]
AXIN2 (109277160): axin-2 [K04385]
CASP9 (109274153): caspase-9 isoform X1 [K04399; EC 3.4.22.62]
GADD45B (109257746): growth arrest and DNA damage-inducible protein GADD45 beta [K04402]
GADD45A (109266705): growth arrest and DNA damage-inducible protein GADD45 alpha [K04402]
GADD45G (109275530): growth arrest and DNA damage-inducible protein GADD45 gamma [K04402]
TP53 (109245932): cellular tumor antigen p53 [K04451]
AKT3 (109251379): RAC-gamma serine/threonine-protein kinase isoform X1 [K04456; EC 2.7.11.1]
AKT2 (109256570): RAC-beta serine/threonine-protein kinase [K04456; EC 2.7.11.1]
AKT1 (109257810): RAC-alpha serine/threonine-protein kinase isoform X1 [K04456; EC 2.7.11.1]
TCF7L1 (109263707): transcription factor 7-like 1 isoform X1 [K04490]
TCF7L2 (109272915): transcription factor 7-like 2 isoform X1 [K04491]
LEF1 (109247814): lymphoid enhancer-binding factor 1 isoform X1 [K04492]
CCND1 (109246902): G1/S-specific cyclin-D1 [K04503]
ERBB2 (109247423): receptor tyrosine-protein kinase erbB-2 isoform X1 [K05083; EC 2.7.10.1]
CDH1 (109270716): cadherin-1 [K05689]
CTNNA1 (109252133): catenin alpha [K05691]
CTNNA2 (109263559): catenin alpha [K05691]
109261635: integrin-linked protein kinase isoform X1 [K06272; EC 2.7.11.1]
ILK (109271076): integrin-linked protein kinase isoform X1 [K06272; EC 2.7.11.1]
PDPK1 (109278175): 3-phosphoinositide-dependent protein kinase 1 isoform X1 [K06276; EC 2.7.11.1]
CDKN1A (109271531): cyclin-dependent kinase inhibitor 1 [K06625]
KRAS (109268745): GTPase KRas isoform X1 [K07827]
NRAS (109272105): GTPase NRas [K07828]
MLH1 (109248723): DNA mismatch repair protein MLH1 [K08734]
ARAF (109248156): serine/threonine-protein kinase A-Raf [K08845; EC 2.7.11.1]
FOXO3 (109263506): forkhead box protein O3 [K09408]
DDB2 (109245111): DNA damage-binding protein 2 isoform X1 [K10140]
BAK1 (109271451): bcl-2 homologous antagonist/killer [K14021]

Name of this pathway: Endometrial cancer - Panthera pardus (leopard)
KEGG pathway ppad05213
Class: Human Diseases > Cancer: specific types
